# Carbon fixation pathways in prokaryotes - Corynebacterium amycolatum
KEGG pathway camc00720
Organism: Corynebacterium amycolatum (Prokaryotes > Bacteria > Actinomycetota > Corynebacterium)
Projected from a reference pathway through KEGG orthologs, so not all of it need apply to this organism.
Class: Metabolism > Energy metabolism

Carbon fixation is an important pathway for autotrophs living in various environments. Plants and cyanobacteria fix CO2 as organic compounds using solar energy mainly by the reductive pentose phosphate cycle (also called Calvin cycle, Calvin-Benson cycle, or Calvin-Benson-Bassham cycle). There are, at least, five additional carbon fixation pathways known to exist in autotrophic bacteria and archaea, which differ in reducing compounds, energy source, and oxygen sensitivity of enzymes. (i) The reductive citric acid cycle (Arnon-Buchanan cycle) is found in microaerophiles and anaerobes, such as green sulfur bacteria. In one complete turn of this cycle, four molecules of CO2 are fixed by the enzymes that are sensitive to oxygen, resulting in the production of one molecule of oxaloacetate, which is itself an intermediate of the cycle. (ii) The reductive acetyl-CoA pathway (Wood-Ljungdahl pathway) is found in strictly anaerobic bacteria and archaea (Proteobacteria, Planctomycetes, Spirochaetes, and Euryarchaeota), some of which are methane-forming. A bifunctional enzyme, carbon monoxide dehydrogenase/acetyl-CoA synthase, catalyzes the reactions from CO2 to CO and from CO2 to a methyl group, and then to generate acetyl-CoA. (iii) The 3-hydroxypropionate bicycle is found in some green non-sulphur bacteria of the family Chloroflexaceae. In one complete turn of this bicycle, three molecules of bicarbonate are converted into one molecule of pyruvate. In addition, this bicycle provides the secondary benefit of useful intermediates for biosynthesis: acetyl-CoA, glyoxylate, and succinyl-CoA. (iv) The hydroxypropionate-hydroxybutyrate cycle is found in aerobic Crenarchaeota, Acidianus, Metallosphaera, and Sulfolobales. Some of the intermediates and the carboxylation reactions are the same as in the 3-hydroxypropionate bicycle. One complete turn of this cycle generates two molecules of acetyl-CoA, one of which is reutilized in the the cycle and the other is removed for cell material biosynthesis. (v) The dicarboxylate-hydroxybutyrate cycle was named after its intermediates: succinate (a kind of dicarboxylate) and hydroxybutyrate. This cycle has been found only in Ignicoccus hospitals, a strictly anaerobic hyperthermophilic archaea. Recent genome study suggests that this cycle may exist in Desulfurococcales (to which Ignicoccus belongs) and Thermoproteales (a taxon close to the origin of archaea). The first half of the cycle, from acetyl-CoA to succinate-CoA, corresponds to the reductive citric acid cycle and the latter half of the cycle, from succinate-CoA to two molecules of acetyl-CoA, corresponds to the hydroxypropionate-hydroxybutyrate cycle.

Phosphate acetyltransferase-acetate kinase pathway, acetyl-CoA => acetate (module M00579, complete in this genome):
Step 1: Acetyl-CoA <=> Acetyl phosphate. Acetyl-CoA + Orthophosphate <=> CoA + Acetyl phosphate (R00230, EC 2.3.1.8). Catalysed by phosphate acetyltransferase: pta (I6I65_06450).
Step 2: Acetyl phosphate <=> Acetate. ATP + Acetate <=> ADP + Acetyl phosphate (R00315, EC 2.7.2.1). Catalysed by acetate kinase: I6I65_06445.

Further reactions:
- (S)-Methylmalonyl-CoA => (R)-Methylmalonyl-CoA. (R)-Methylmalonyl-CoA <=> (S)-Methylmalonyl-CoA (R02765, EC 5.1.99.1). Catalysed by methylmalonyl-CoA/ethylmalonyl-CoA epimerase: mce (I6I65_00825).
- (R)-Methylmalonyl-CoA <=> Succinyl-CoA (R00833, EC 5.4.99.2). Catalysed by methylmalonyl-CoA mutase: I6I65_02595, scpA (I6I65_02600).
- Succinate <=> Fumarate. Quinone + Succinate <=> Hydroquinone + Fumarate (R02164, EC 1.3.5.1). Catalysed by succinate dehydrogenase flavoprotein subunit: I6I65_08815; succinate dehydrogenase iron-sulfur subunit: I6I65_08820; succinate dehydrogenase cytochrome b subunit: I6I65_08810.
- Fumarate <=> (S)-Malate. (S)-Malate <=> Fumarate + H2O (R01082, EC 4.2.1.2). Catalysed by fumarate hydratase, class II: I6I65_04725.
- Acetoacetyl-CoA => Acetyl-CoA. 2 Acetyl-CoA <=> CoA + Acetoacetyl-CoA (R00238, EC 2.3.1.9). Catalysed by acetyl-CoA C-acetyltransferase: I6I65_05780, I6I65_06835, I6I65_09950.
- Phosphoenolpyruvate => Oxaloacetate. Orthophosphate + Oxaloacetate <=> H2O + Phosphoenolpyruvate + CO2 (R00345, EC 4.1.1.31). Catalysed by phosphoenolpyruvate carboxylase: ppc (I6I65_02380).
- Oxaloacetate => (S)-Malate. (S)-Malate + NAD+ <=> Oxaloacetate + NADH + H+ (R00342, EC 1.1.1.37). Catalysed by malate dehydrogenase: I6I65_10870.
- 2-Oxoglutarate => Isocitrate. Isocitrate + NADP+ <=> 2-Oxoglutarate + CO2 + NADPH + H+ (R00267, EC 1.1.1.42). Catalysed by isocitrate dehydrogenase: I6I65_09755.
- Isocitrate => cis-Aconitate. Isocitrate <=> cis-Aconitate + H2O (R01900, EC 4.2.1.3). Catalysed by aconitate hydratase: acnA (I6I65_02530).
- cis-Aconitate => Citrate. Citrate <=> cis-Aconitate + H2O (R01325, EC 4.2.1.3). Catalysed by aconitate hydratase: acnA.
- 10-Formyltetrahydrofolate => 5,10-Methenyltetrahydrofolate. 5,10-Methenyltetrahydrofolate + H2O <=> 10-Formyltetrahydrofolate + H+ (R01655, EC 3.5.4.9). Catalysed by methylenetetrahydrofolate dehydrogenase (NADP+) / methenyltetrahydrofolate cyclohydrolase: I6I65_09735.
- 5,10-Methenyltetrahydrofolate => 5,10-Methylenetetrahydrofolate. 5,10-Methylenetetrahydrofolate + NADP+ <=> 5,10-Methenyltetrahydrofolate + NADPH (R01220, EC 1.5.1.5). Catalysed by methylenetetrahydrofolate dehydrogenase (NADP+) / methenyltetrahydrofolate cyclohydrolase: I6I65_09735.
- 5,10-Methylenetetrahydrofolate => 5-Methyltetrahydrofolate. 5-Methyltetrahydrofolate + NAD+ <=> 5,10-Methylenetetrahydrofolate + NADH + H+ (R07168, EC 1.5.1.54). Catalysed by methylenetetrahydrofolate reductase (NADH): metF (I6I65_03870).

Modules complete in this genome:
- Phosphate acetyltransferase-acetate kinase pathway, acetyl-CoA => acetate (M00579)
